Arginine and proline metabolism in Kangiella koreensis DSM 16069
Subsystem of EMBL GEMs Kangiella koreensis DSM 16069, a genome-scale metabolic model of Kangiella koreensis DSM 16069. It holds 27 reactions and 23 genes.
The model file names no subsystems; reactions are grouped by the subsystem or pathway that their identifiers have in BiGG, VMH, KEGG or MetaCyc, so a group may be only a fragment of its pathway.

1. Acetylornithine deacetylase, EC 3.5.1.16
   N2-Acetyl-L-ornithine + H2O -> Acetate + Ornithine  (cytosol)
   Genes: WP_012800479.1

2. Ornithine carbamoyltransferase, EC 2.1.3.3
   Carbamoyl phosphate + Ornithine <-> L-Citrulline + H+ + Phosphate  (cytosol)
   Genes: WP_041295992.1

3. Argininosuccinate synthase, EC 6.3.4.5
   L-Aspartate + ATP + L-Citrulline -> AMP + N(omega)-(L-Arginino)succinate + H+ + Diphosphate  (cytosol)
   Genes: WP_012800478.1

4. Argininosuccinate lyase, EC 4.3.2.1
   N(omega)-(L-Arginino)succinate <-> L-Arginine + Fumarate  (cytosol)
   Genes: WP_012800482.1

5. Arginine decarboxylase, EC 4.1.1.19
   L-Arginine + H+ -> Agmatine + CO2  (cytosol)
   Genes: WP_012801061.1 or WP_015781360.1

6. Arginine succinyltransferase, EC 2.3.1.109
   L-Arginine + Succinyl-CoA -> CoA + H+ + N2-Succinyl-L-arginine  (cytosol)
   Genes: WP_012800721.1

7. Succinylarginine dihydrolase, EC 3.5.3.23
   2 H+ + 2 H2O + N2-Succinyl-L-arginine -> CO2 + 2 Ammonium + N2-Succinyl-L-ornithine  (cytosol)
   Genes: WP_012800719.1 or WP_012800722.1

8. Succinylornithine transaminase, EC 2.6.1.81
   2-Oxoglutarate + N2-Succinyl-L-ornithine -> L-Glutamate + N2-Succinyl-L-glutamate 5-semialdehyde  (cytosol)
   Genes: WP_012800722.1

9. N-acetylglutamate synthase, EC 2.3.1.1
   Acetyl-CoA + L-Glutamate -> N-Acetyl-L-glutamate + CoA + H+  (cytosol)

10. Acetylornithine transaminase, EC 2.6.1.11
   N2-Acetyl-L-ornithine + 2-Oxoglutarate <-> N-Acetyl-L-glutamate 5-semialdehyde + L-Glutamate  (cytosol)
   Genes: WP_012800722.1

11. N-acetylornithine deacetylase
   N-Acetyl-L-glutamate 5-semialdehyde + H2O -> Acetate + L-Glutamate 5-semialdehyde  (cytosol)
   Genes: WP_012800479.1

12. L-glutamate 5-semialdehyde dehydratase (spontaneous)
   L-Glutamate 5-semialdehyde -> 1-Pyrroline-5-carboxylate + H+ + H2O  (cytosol)
   Genes: none (spontaneous)

13. 1-pyrroline-5-carboxylate dehydrogenase, EC 1.5.1.12
   1-Pyrroline-5-carboxylate + 2 H2O + NAD+ -> L-Glutamate + H+ + NADH  (cytosol)
   Genes: WP_015781169.1

14. Glutamate 5-kinase, EC 2.7.2.11
   ATP + L-Glutamate -> ADP + L-Glutamate 5-phosphate  (cytosol)
   Genes: WP_012801423.1

15. Glutamate-5-semialdehyde dehydrogenase, EC 1.2.1.41
   L-Glutamate 5-phosphate + H+ + NADPH -> L-Glutamate 5-semialdehyde + NADP+ + Phosphate  (cytosol)
   Genes: WP_012801424.1

16. Pyrroline-5-carboxylate reductase, EC 1.5.1.2
   1-Pyrroline-5-carboxylate + 2 H+ + NADPH -> NADP+ + L-Proline  (cytosol)
   Genes: WP_012800152.1

17. Proline dehydrogenase, EC 1.5.99.8
   FAD + L-Proline -> 1-Pyrroline-5-carboxylate + FADH2 + H+  (cytosol)
   Genes: WP_015781169.1

18. Succinylglutamic semialdehyde dehydrogenase, EC 1.2.1.71
   H2O + NAD+ + N2-Succinyl-L-glutamate 5-semialdehyde -> 2 H+ + NADH + N2-Succinyl-L-glutamate  (cytosol)
   Genes: WP_012800720.1

19. Succinylglutamate desuccinylase, EC 3.5.1.96
   H2O + N2-Succinyl-L-glutamate -> L-Glutamate + Succinate  (cytosol)
   Genes: WP_012801348.1

20. Adenosylmethionine decarboxylase, EC 4.1.1.50
   S-Adenosyl-L-methionine + H+ -> S-Adenosylmethioninamine + CO2  (cytosol)
   Genes: WP_012801063.1

21. Spermidine synthase, EC 2.5.1.16
   S-Adenosylmethioninamine + Putrescine -> 5-Methylthioadenosine + H+ + Spermidine  (cytosol)
   Genes: WP_012801062.1

22. Methylthioadenosine nucleosidase, EC 3.2.2.9
   5-Methylthioadenosine + H2O -> 5-Methylthio-D-ribose + Adenine  (cytosol)

23. Aminopeptidase (pro-gly)
   H2O + L-Prolinylglycine -> Glycine + L-Proline  (cytosol)
   Genes: WP_012800299.1 or WP_012801415.1 or WP_015780839.1

24. Arginine decarboxylase, EC 4.1.1.19
   L-Arginine + H+ -> Agmatine + CO2  (periplasm)
   Genes: WP_012801061.1

25. Carbamoyl-phosphate synthase (glutamine-hydrolysing), EC 6.3.5.5
   2 ATP + L-Glutamine + H2O + Bicarbonate -> 2 ADP + Carbamoyl phosphate + L-Glutamate + 2 H+ + Phosphate  (cytosol)
   Genes: WP_015781399.1 or WP_049756763.1 or (WP_015781399.1 and WP_049756763.1)

26. Succinate-semialdehyde dehydrogenase (NAD), EC 1.2.1.24
   H2O + NAD+ + Succinic semialdehyde -> 2 H+ + NADH + Succinate  (cytosol)
   Genes: WP_012801296.1

27. Succinate-semialdehyde dehydrogenase (NADP), EC 1.2.1.79
   H2O + NADP+ + Succinic semialdehyde -> 2 H+ + NADPH + Succinate  (cytosol)
   Genes: WP_012801296.1